# Pyrimidine metabolism - Rathayibacter oskolensis
KEGG pathway roe00240
Organism: Rathayibacter oskolensis (Prokaryotes > Bacteria > Actinomycetota > Rathayibacter)
Projected from a reference pathway through KEGG orthologs, so not all of it need apply to this organism.
Class: Metabolism > Nucleotide metabolism

[Pyrimidine ribonucleotide biosynthesis, UMP => UDP/UTP,CDP/CTP (module M00052, complete in this genome)]
1) UMP <=> UDP. ATP + UMP <=> ADP + UDP (R00158, EC 2.7.4.22). Catalysed by uridylate kinase: pyrH (Q0F99_18935).
2) UDP <=> UTP. ATP + UDP <=> ADP + UTP (R00156, EC 2.7.4.6). Catalysed by nucleoside-diphosphate kinase: ndk (Q0F99_18490).
3) UTP => CTP. ATP + UTP + Ammonia <=> ADP + Orthophosphate + CTP (R00571, EC 6.3.4.2). Catalysed by CTP synthase: Q0F99_15905. Alternatively: ATP + UTP + L-Glutamine + H2O <=> ADP + Orthophosphate + CTP + L-Glutamate (R00573, EC 6.3.4.2). Catalysed by CTP synthase: Q0F99_15905.
4) CTP <=> CDP. ATP + CDP <=> ADP + CTP (R00570, EC 2.7.4.6). Catalysed by nucleoside-diphosphate kinase: ndk.

[Pyrimidine deoxyribonucleotide biosynthesis, UDP => dTTP (module M00938, partly present)]
1) UDP => dUDP. dUDP + Thioredoxin disulfide + H2O <=> Thioredoxin + UDP (R02018, EC 1.17.4.1). Catalysed by ribonucleoside-diphosphate reductase beta chain: nrdF (Q0F99_13275).
2) dUDP <=> dUTP. ATP + dUDP <=> ADP + dUTP (R02331, EC 2.7.4.6). Catalysed by nucleoside-diphosphate kinase: ndk.
3) dUTP => dUMP. dUTP + H2O <=> dUMP + Diphosphate (R02100, EC 3.6.1.23). Catalysed by dUTP diphosphatase: dut (Q0F99_18250).
4) dUMP => dTMP. 5,10-Methylenetetrahydrofolate + dUMP + NADPH + H+ <=> Tetrahydrofolate + dTMP + NADP+ (R06613, EC 2.1.1.148). Catalysed by thymidylate synthase (FAD): thyX (Q0F99_15625).
5) dTMP => dTDP. ATP + dTMP <=> ADP + dTDP (R02094, EC 2.7.4.9). Catalysed by dTMP kinase: tmk (Q0F99_13795).
6) dTDP <=> dTTP. ATP + dTDP <=> ADP + dTTP (R02093, EC 2.7.4.6). Catalysed by nucleoside-diphosphate kinase: ndk.

[Deoxyribonucleotide biosynthesis, ADP/GDP/CDP/UDP => dATP/dGTP/dCTP/dUTP (module M00053, partly present)]
1) ADP => dADP. dADP + Thioredoxin disulfide + H2O <=> Thioredoxin + ADP (R02017, EC 1.17.4.1). Catalysed by ribonucleoside-diphosphate reductase beta chain: nrdF.
2) dADP => dATP. ATP + dADP <=> ADP + dATP (R01137, EC 2.7.4.6). Catalysed by nucleoside-diphosphate kinase: ndk.
3) New starting compound: GDP => dGDP. dGDP + Thioredoxin disulfide + H2O <=> GDP + Thioredoxin (R02019, EC 1.17.4.1). Catalysed by ribonucleoside-diphosphate reductase beta chain: nrdF.
4) dGDP => dGTP. ATP + dGDP <=> ADP + dGTP (R01857, EC 2.7.4.6). Catalysed by nucleoside-diphosphate kinase: ndk.
5) New starting compound: CDP => dCDP. dCDP + Thioredoxin disulfide + H2O <=> Thioredoxin + CDP (R02024, EC 1.17.4.1). Catalysed by ribonucleoside-diphosphate reductase beta chain: nrdF.
6) dCDP <=> dCTP. ATP + dCDP <=> ADP + dCTP (R02326, EC 2.7.4.6). Catalysed by nucleoside-diphosphate kinase: ndk.
7) New starting compound: UDP => dUDP. Reaction R02018 (nrdF), as in step 1 of module M00938.
8) dUDP <=> dUTP. Reaction R02331 (ndk), as in step 2 of module M00938.

[Further reactions]
* 3-Ureidopropionate => beta-Alanine. 3-Ureidopropionate + H2O <=> beta-Alanine + CO2 + Ammonia (R00905, EC 3.5.1.6). Catalysed by beta-ureidopropionase: Q0F99_19770.
* (R)-3-Ureidoisobutyrate => (R)-3-Amino-2-methylpropanoate. (R)-3-Ureidoisobutyrate + H2O <=> (R)-3-Amino-2-methylpropanoate + CO2 + Ammonia (R04666, EC 3.5.1.6). Catalysed by beta-ureidopropionase: Q0F99_19770.
* (S)-Dihydroorotate <=> Orotate. (S)-Dihydroorotate + Quinone <=> Orotate + Hydroquinone (R01868, EC 1.3.5.2). Catalysed by dihydroorotate dehydrogenase: Q0F99_16740.
* Orotate + 5-Phospho-alpha-D-ribose 1-diphosphate <=> Orotidine 5'-phosphate. Orotidine 5'-phosphate + Diphosphate <=> Orotate + 5-Phospho-alpha-D-ribose 1-diphosphate (R01870, EC 2.4.2.10). Catalysed by orotate phosphoribosyltransferase: pyrE (Q0F99_08750).
* Uracil => UMP. UMP + Diphosphate <=> Uracil + 5-Phospho-alpha-D-ribose 1-diphosphate (R00966, EC 2.4.2.9). Catalysed by pyrimidine operon attenuation protein / uracil phosphoribosyltransferase: pyrR (Q0F99_17095).
* UMP => Uridine. UMP + H2O <=> Uridine + Orthophosphate (R00963, EC 3.1.3.5). Catalysed by 5'-nucleotidase: Q0F99_09350; 5'-nucleotidase: Q0F99_08770.
* dUMP => dUDP. ATP + dUMP <=> ADP + dUDP (R02098, EC 2.7.4.9). Catalysed by dTMP kinase: tmk.
* dUMP => Deoxyuridine. dUMP + H2O <=> Deoxyuridine + Orthophosphate (R02102, EC 3.1.3.5). Catalysed by 5'-nucleotidase: Q0F99_09350; 5'-nucleotidase: Q0F99_08770.
* Deoxyuridine <=> Uracil. Deoxyuridine + Orthophosphate <=> Uracil + 2-Deoxy-D-ribose 1-phosphate (R02484, EC 2.4.2.4). Catalysed by thymidine phosphorylase: Q0F99_01420.
* dTMP => Thymidine. dTMP + H2O <=> Thymidine + Orthophosphate (R01569, EC 3.1.3.5). Catalysed by 5'-nucleotidase: Q0F99_09350; 5'-nucleotidase: Q0F99_08770.
* Thymidine <=> Thymine + 2-Deoxy-D-ribose 1-phosphate. Thymidine + Orthophosphate <=> Thymine + 2-Deoxy-D-ribose 1-phosphate (R01570, EC 2.4.2.4). Catalysed by thymidine phosphorylase: Q0F99_01420.
* dTTP => dTMP. dTTP + H2O <=> dTMP + Diphosphate (R11323, EC 3.6.1.-). Catalysed by nucleoside triphosphate pyrophosphatase: Q0F99_01380.
* UTP => UMP. UTP + H2O <=> UMP + Diphosphate (R00662, EC 3.6.1.-). Catalysed by nucleoside triphosphate pyrophosphatase: Q0F99_01380.
* CTP => CMP. CTP + H2O <=> CMP + Diphosphate (R00515, EC 3.6.1.-). Catalysed by nucleoside triphosphate pyrophosphatase: Q0F99_01380.
* CMP => Cytidine. CMP + H2O <=> Cytidine + Orthophosphate (R00511, EC 3.1.3.5). Catalysed by 5'-nucleotidase: Q0F99_09350; 5'-nucleotidase: Q0F99_08770.
* CMP <=> CDP. ATP + CMP <=> ADP + CDP (R00512, EC 2.7.4.25). Catalysed by CMP/dCMP kinase: cmk (Q0F99_15945).
* dCMP => Deoxycytidine. dCMP + H2O <=> Deoxycytidine + Orthophosphate (R01664, EC 3.1.3.5). Catalysed by 5'-nucleotidase: Q0F99_09350; 5'-nucleotidase: Q0F99_08770.
* dCMP <=> dCDP. ATP + dCMP <=> ADP + dCDP (R01665, EC 2.7.4.25). Catalysed by CMP/dCMP kinase: cmk.
* 2'-Deoxy-5-hydroxymethylcytidine-5'-diphosphate => 2'-Deoxy-5-hydroxymethylcytidine-5'-triphosphate. 2'-Deoxy-5-hydroxymethylcytidine-5'-diphosphate + ATP <=> 2'-Deoxy-5-hydroxymethylcytidine-5'-triphosphate + ADP (R00139, EC 2.7.4.6). Catalysed by nucleoside-diphosphate kinase: ndk.
* Deoxycytidine => Deoxyuridine. Deoxycytidine + H2O <=> Deoxyuridine + Ammonia (R02485, EC 3.5.4.5). Catalysed by cytidine deaminase: Q0F99_07445.
* dCTP => dUTP. dCTP + H2O <=> dUTP + Ammonia (R02325, EC 3.5.4.13). Catalysed by dCTP deaminase: dcd (Q0F99_04065).
* Cytidine => Uridine. Cytidine + H2O <=> Uridine + Ammonia (R01878, EC 3.5.4.5). Catalysed by cytidine deaminase: Q0F99_07445.
* 2',3'-Cyclic UMP => 3'-UMP. 2',3'-Cyclic UMP + H2O <=> 3'-UMP (R03538, EC 3.1.4.16). Catalysed by 2',3'-cyclic-nucleotide 2'-phosphodiesterase / 3'-nucleotidase: Q0F99_08825.
* 3'-UMP => Uridine. 3'-UMP + H2O <=> Uridine + Orthophosphate (R01877, EC 3.1.3.6). Catalysed by 2',3'-cyclic-nucleotide 2'-phosphodiesterase / 3'-nucleotidase: Q0F99_08825.
* 2',3'-Cyclic CMP => 3'-CMP. 2',3'-Cyclic CMP + H2O <=> 3'-CMP (R03929, EC 3.1.4.16). Catalysed by 2',3'-cyclic-nucleotide 2'-phosphodiesterase / 3'-nucleotidase: Q0F99_08825.
* 3'-CMP => Cytidine. 3'-CMP + H2O <=> Cytidine + Orthophosphate (R02370, EC 3.1.3.6). Catalysed by 2',3'-cyclic-nucleotide 2'-phosphodiesterase / 3'-nucleotidase: Q0F99_08825.

[Other genes on the map]
* Q0F99_07440: isochorismatase family cysteine hydrolase

[Modules complete in this genome]
* Pyrimidine ribonucleotide biosynthesis, UMP => UDP/UTP,CDP/CTP (M00052)
